One subsystem of Path2Models BMID000000141467, a genome-scale metabolic model of Takifugu rubripes: 14 reactions and 18 genes.
The model assigns no subsystems; reactions are grouped by the KEGG pathway of their KEGG reaction, so a group may be only a fragment of its pathway. Arrows are two-way because the pipeline did not curate directions.

reaction | equation | compartment | EC | gene rule | PMID
L-phenylalanine carboxy-lyase (phenylethylamine-forming) | H(+) + L-phenylalanine <-> CO(2) + phenylethylamine | intracellular | 4.1.1.28, 4.1.1.53 | ddc | -
Phenylpyruvate:oxygen oxidoreductase (hydroxylating,decarboxylating) | CO(2) + (2-hydroxyphenyl)acetate <-> keto-phenylpyruvate + dioxygen | intracellular | 1.13.11.27 | LOC101064669 | -
Phenethylamine:oxygen oxidoreductase (deaminating) | H2O + dioxygen + phenylethylamine <-> NH4(+) + hydrogen peroxide + phenylacetaldehyde | intracellular | 1.4.3.21, 1.4.3.22, 1.4.3.4, 1.4.3.6 | aoc2 or maoa | -
L-Phenylalanine:oxygen oxidoreductase (deaminating) | H2O + dioxygen + L-phenylalanine <-> NH4(+) + keto-phenylpyruvate + hydrogen peroxide | intracellular | 1.4.3.2 | LOC101072153 or LOC101061054 or got1 or tat or LOC101072642 | -
L-phenylalanine:NAD+ oxidoreductase (deaminating) | H2O + NAD(+) + L-phenylalanine <-> H(+) + NADH(2-) + NH4(+) + keto-phenylpyruvate | intracellular | 1.4.1.20, 1.4.1.9 | LOC101061054 or got1 or tat or LOC101072153 or LOC101072642 | -
Phenylacetaldehyde:NAD+ oxidoreductase | H2O + phenylacetaldehyde + NAD(+) <-> 2 H(+) + NADH(2-) + phenylacetate | intracellular | 1.2.1.39, 1.2.1.5 | raldh3 | -
(S)-3-hydroxyacyl-CoA:NAD+ oxidoreductase | H(+) + NADH(2-) + 3-oxoadipyl-CoA(5-) <-> 3-hydroxyadipyl-CoA + NAD(+) | intracellular | 1.1.1.157, 1.1.1.35 | hadh or ehhadh | -
(3S)-3-hydroxyacyl-CoA hydro-lyase | H2O + 2,3-didehydroadipoyl-CoA <-> 3-hydroxyadipyl-CoA | intracellular | 4.2.1.17 | echs1 or hadhab or ehhadh | -
Aldehyde:NADP+ oxidoreductase | H2O + phenylacetaldehyde + NADP(+) <-> H(+) + H(+) + phenylacetate + NADPH | intracellular | 1.2.1.39, 1.2.1.5 | raldh3 | -
L-Phenylalanine:2-oxoglutarate aminotransferase | 2-oxoglutarate + L-phenylalanine <-> keto-phenylpyruvate + L-glutamate | intracellular | 2.6.1.1, 2.6.1.24, 2.6.1.42, 2.6.1.5, 2.6.1.57, 2.6.1.58, 2.6.1.60, 2.6.1.7, 2.6.1.9 | tat or LOC101061054 or got1 or LOC101072642 or LOC101072153 | -
Phenylpyruvate keto-enol-isomerase | keto-phenylpyruvate <-> keto-phenylpyruvate | intracellular | 5.3.2.1 | mif | -
L-phenylalanine:pyruvate aminotransferase | pyruvate + L-phenylalanine <-> keto-phenylpyruvate + L-alanine zwitterion | intracellular | 2.6.1.58 | LOC101061054 or got1 or tat or LOC101072153 or LOC101072642 | -
L-Phenylalanine:oxygen 2-oxidoreductase (decarboxylating) | dioxygen + L-phenylalanine <-> CO(2) + 2-phenylacetamide | intracellular | 1.11.1.21, 1.11.1.7 | LOC101067965 or prdx6 | -
L-Phenylalanine,tetrahydrobiopterin:oxygen oxidoreductase (4-hydroxylating) | 5,6,7,8-tetrahydrobiopterin + dioxygen + L-phenylalanine <-> H2O + D-erythro-7,8-dihydrobiopterin + L-tyrosine zwitterion | intracellular | 1.14.16.1 | pah | -

Genes: raldh3, ddc, aoc2, maoa, LOC101064669, tat, LOC101061054, got1, LOC101072642, LOC101072153, mif, LOC101067965, prdx6, pah, echs1, hadhab, ehhadh, hadh

Subsystem: Phenylalanine metabolism